Cell cycle organisation > DNA replication > elongation > DNA polymerase delta complex > component POLD4
Oryza alta, MapMan bin assignment (PLAZA 5.0)

Identifier: 13.2.3.2.4
Parent bin: Cell cycle organisation > DNA replication > elongation > DNA polymerase delta complex

Genes assigned to this bin (6):
GWHGAZTO046836, GWHGAZTO049607, GWHGAZTO052325, GWHGAZTO093673, GWHGAZTO096186, GWHGAZTO098732
